EMBL GEMs Pseudonocardia autotrophica NRRL B 16064: Other Amino Acid Metabolism
Organism: Pseudonocardia autotrophica NRRL B 16064
4 reactions and 5 genes.
The model file names no subsystems; reactions are grouped by the subsystem or pathway that their identifiers have in BiGG, VMH, KEGG or MetaCyc, so a group may be only a fragment of its pathway.

1. Choline dehydrogenase, EC 1.1.1.1
   Choline + NAD+ -> Betaine aldehyde + H+ + NADH  (cytosol)
   Genes: WP_037040968.1 or WP_051736513.1 or WP_081924726.1

2. D amino acid oxidase, EC 1.4.3.3
   D-Alanine + H2O + O2 -> Hydrogen peroxide + Ammonium + Pyruvate  (cytosol)
   Genes: WP_081924333.1

3. G glutamyltransferase, EC 2.3.2.2
   L-Alanine + Reduced glutathione -> Cys-Gly + 5 L Glutamyl L alanine  (cytosol)
   Genes: WP_037042200.1

4. NH4OH dissociation
   H+ + Ammonium hydroxide <-> H2O + Ammonium  (cytosol)

Genes: WP_037040968.1, WP_051736513.1, WP_081924726.1, WP_081924333.1, WP_037042200.1